A KEGG organism pathway
Organism: Thermus sp. CCB_US3_UF1 (Prokaryotes > Bacteria > Deinococcota > Thermus)
The steps and any description are KEGG's general ones. This genome's genes are matched to them by orthology.

Reactions
3-Oxopropanoate => Acetyl-CoA. 3-Oxopropanoate + CoA + NAD+ <=> Acetyl-CoA + CO2 + NADH + H+ (R00705, EC 1.2.1.18, 1.2.1.27). Catalysed by malonate-semialdehyde dehydrogenase (acetylating) / methylmalonate-semialdehyde dehydrogenase: TCCBUS3UF1_12760.
3-Oxopropanoate => Acetyl-CoA. 3-Oxopropanoate + CoA + NADP+ <=> Acetyl-CoA + CO2 + NADPH + H+ (R00706, EC 1.2.1.18). Catalysed by malonate-semialdehyde dehydrogenase (acetylating) / methylmalonate-semialdehyde dehydrogenase: TCCBUS3UF1_12760.
beta-Alanine <=> 3-Oxopropanoate. beta-Alanine + 2-Oxoglutarate <=> 3-Oxopropanoate + L-Glutamate (R00908, EC 2.6.1.19, 2.6.1.55). Catalysed by 4-aminobutyrate aminotransferase: TCCBUS3UF1_12630; 4-aminobutyrate aminotransferase / (S)-3-amino-2-methylpropionate transaminase / 5-aminovalerate transaminase: TCCBUS3UF1_12040, TCCBUS3UF1_12090; taurine---2-oxoglutarate transaminase: TCCBUS3UF1_12010.
beta-Alanine => Pantothenate. ATP + (R)-Pantoate + beta-Alanine <=> AMP + Diphosphate + Pantothenate (R02473, EC 6.3.2.1). Catalysed by pantoate--beta-alanine ligase: TCCBUS3UF1_20020.
L-Aspartate => beta-Alanine. L-Aspartate <=> beta-Alanine + CO2 (R00489, EC 4.1.1.11). Catalysed by aspartate 1-decarboxylase: TCCBUS3UF1_10690.

Name of this pathway: beta-Alanine metabolism - Thermus sp. CCB_US3_UF1
KEGG pathway thc00410
Class: Metabolism > Metabolism of other amino acids
